Organism: Bifidobacterium jacchi. Proteins placed by automatic annotation (unreviewed entries).

Member: ribonucleoside-diphosphate reductase (EC 1.17.4.1). Genes: nrdF (EHS19_09080, A0A5N5RDY2), nrdE (EHS19_09085, A0A5N5RDZ2)
  a 2'-deoxyribonucleoside 5'-diphosphate + [thioredoxin]-disulfide + H2O = a ribonucleoside 5'-diphosphate + [thioredoxin]-dithiol [RHEA:23252]

Pathway: DNA replication (genetic information processing) in Bifidobacterium jacchi.
